Tricarboxylic acid cycle in Paenibacillus macerans

Class: Carbohydrate metabolism. Proteins placed by automatic annotation (unreviewed entries).

Sub-pathway: oxaloacetate from (S)-malate (quinone route)
Step 1 of 1: malate dehydrogenase (quinone) (EC 1.1.5.4). Genes: mqo (DJ90_2219, A0A090YDI9)
  (S)-malate + a quinone = a quinol + oxaloacetate [RHEA:46012]

Sub-pathway: isocitrate from oxaloacetate
Step 1 of 2: citrate synthase (unknown stereospecificity) (EC 2.3.3.16); citrate (Si)-synthase (EC 2.3.3.1). Genes: citZ (DJ90_4389, A0A090YIS6)
  oxaloacetate + acetyl-CoA + H2O = citrate + CoA + H(+) [RHEA:16845]
Step 2 of 2: aconitate hydratase (EC 4.2.1.3); 2-methylisocitrate dehydratase (EC 4.2.1.99). Genes: acnA (DJ90_4161, A0A090Z7W0)
  citrate = D-threo-isocitrate [RHEA:10336]
  (2S,3R)-3-hydroxybutane-1,2,3-tricarboxylate = 2-methyl-cis-aconitate + H2O [RHEA:17941]

Sub-pathway: succinate from succinyl-CoA (ligase route)
Step 1 of 1: succinate--CoA ligase (ADP-forming) (EC 6.2.1.5); succinate--CoA ligase (GDP-forming) (EC 6.2.1.4). Genes: sucC (DJ90_6314, A0A090YAW6), sucD (DJ90_6315, A0A090YBY1)
  succinate + ATP + CoA = succinyl-CoA + ADP + phosphate [RHEA:17661]
  GTP + succinate + CoA = succinyl-CoA + GDP + phosphate [RHEA:22120]
